L-isoleucine biosynthesis in Commensalibacter papalotli (ex Servin-Garciduenas et al. 2014)

Class: Amino-acid biosynthesis. Proteins placed by automatic annotation (unreviewed entries).

Sub-pathway: L-isoleucine from 2-oxobutanoate
Step 1 of 4: acetolactate synthase (EC 2.2.1.6). Genes: COMX_02305 (W7DWE7), ilvH (COMX_02310, W7E0L5)
  2 pyruvate + H(+) = (2S)-2-acetolactate + CO2 [RHEA:25249]
Step 2 of 4: ketol-acid reductoisomerase (NADP(+)) (EC 1.1.1.86); ketol-acid reductoisomerase [NAD(P)(+)] (EC 1.1.1.383). Genes: ilvC (COMX_02315, W7DU37)
  (2R)-2,3-dihydroxy-3-methylbutanoate + NADP(+) = (2S)-2-acetolactate + NADPH + H(+) [RHEA:22068]
  (2R,3R)-2,3-dihydroxy-3-methylpentanoate + NADP(+) = (S)-2-ethyl-2-hydroxy-3-oxobutanoate + NADPH + H(+) [RHEA:13493]
Step 3 of 4: dihydroxy-acid dehydratase (EC 4.2.1.9). Genes: ilvD (COMX_10220, W7DJD6)
  (2R,3R)-2,3-dihydroxy-3-methylpentanoate = (S)-3-methyl-2-oxopentanoate + H2O [RHEA:27694]
  (2R)-2,3-dihydroxy-3-methylbutanoate = 3-methyl-2-oxobutanoate + H2O [RHEA:24809]
Step 4 of 4: branched-chain-amino-acid transaminase (EC 2.6.1.42). Genes: COMX_04005 (W7E6W2)
  L-isoleucine + 2-oxoglutarate = (S)-3-methyl-2-oxopentanoate + L-glutamate [RHEA:24801]
  L-valine + 2-oxoglutarate = 3-methyl-2-oxobutanoate + L-glutamate [RHEA:24813]
  L-leucine + 2-oxoglutarate = 4-methyl-2-oxopentanoate + L-glutamate [RHEA:18321]
